Pathway: Biosynthesis of siderophore group nonribosomal peptides - Streptomyces deccanensis
KEGG pathway sdec01053
Organism: Streptomyces deccanensis (Prokaryotes > Bacteria > Actinomycetota > Streptomyces)
The steps and any description are KEGG's general ones. This genome's genes are matched to them by orthology.
Class: Metabolism > Metabolism of terpenoids and polyketides

Reactions
* 2,3-Dihydroxybenzoate => Enterochelin. 6 ATP + 3 2,3-Dihydroxybenzoate + 3 L-Serine <=> Enterochelin + 6 AMP + 6 Diphosphate (R07644, EC 6.3.2.14). Catalysed by 2,3-dihydroxybenzoate---[aryl-carrier protein] ligase: L3078_42050.
